Vesicle trafficking > post-Golgi trafficking > clathrin coated vesicle (CCV) machinery > clathrin triskelion structure > heavy chain
Secale cereale, MapMan bin assignment (PLAZA 5.0)

Identifier: 22.3.1.1.1
Parent bin: Vesicle trafficking > post-Golgi trafficking > clathrin coated vesicle (CCV) machinery > clathrin triskelion structure

Genes assigned to this bin (2):
- GWHGASIY019487
- GWHGASIY025564
